# Chromatin organisation > post-translational histone modification > histone acetylation

Organism: Cucumis sativus
Source: MapMan bin assignment (MapMan store resource 536)

Chromatin organisation > post-translational histone modification > histone acetylation > NuA4 histone acetyltransferase complex (15):
csav3_6g047090, csav3_5g023540, csav3_4g013320, csav3_7g027350, csav3_7g026060, csav3_1g003700, csav3_3g041050, csav3_6g044230, csav3_3g011410, csav3_4g034740, csav3_5g033260, csav3_6g047010, csav3_1g038140, csav3_6g043580, csav3_7g030200

Chromatin organisation > post-translational histone modification > histone acetylation > histone acetyltransferase (HAC/HPCAT) (1):
- csav3_3g000040

Chromatin organisation > post-translational histone modification > histone acetylation > HD1-type histone deacetylase family (27):
- csav3_1g001190
- csav3_1g002870
- csav3_1g015200
- csav3_1g033670
- csav3_1g043530
- csav3_2g009010
- csav3_2g019660
- csav3_2g028460
- csav3_3g003440
- csav3_3g009410
- csav3_3g014540
- csav3_3g044890
- csav3_4g005860
- csav3_4g035570
- csav3_5g006910
- csav3_5g025460
- csav3_5g025770
- csav3_5g032000
- csav3_5g036430
- csav3_6g009890
- csav3_6g014830
- csav3_6g017280
- csav3_6g041560
- csav3_6g043670
- csav3_7g002280
- csav3_7g028470
- csav3_ung232240

Chromatin organisation > post-translational histone modification > histone acetylation > HD2-type histone deacetylase (HD2/HDT) (3):
- csav3_3g036760
- csav3_6g014670
- csav3_6g014690

Chromatin organisation > post-translational histone modification > histone acetylation > SIRTUIN-type histone deacetylase (SRT) (2):
- csav3_2g019560
- csav3_7g011360

Identifier: 12.3.2
Parent bin: Chromatin organisation > post-translational histone modification
Child terms with annotated genes: Chromatin organisation > post-translational histone modification > histone acetylation > NuA4 histone acetyltransferase complex (15); Chromatin organisation > post-translational histone modification > histone acetylation > histone acetyltransferase (HAC/HPCAT) (1); Chromatin organisation > post-translational histone modification > histone acetylation > HD1-type histone deacetylase family (27); Chromatin organisation > post-translational histone modification > histone acetylation > HD2-type histone deacetylase (HD2/HDT) (3); Chromatin organisation > post-translational histone modification > histone acetylation > SIRTUIN-type histone deacetylase (SRT) (2)
